# One carbon pool by folate - Carlito syrichta (Philippine tarsier)
KEGG pathway csyr00670
Organism: Carlito syrichta (Philippine tarsier) (Eukaryotes > Animals > Mammals > Primates)
The steps and any description are KEGG's general ones. This genome's genes are matched to them by orthology.
Class: Metabolism > Metabolism of cofactors and vitamins

[C1-unit interconversion, eukaryotes (module M00141, complete in this genome)]
Step 1: Tetrahydrofolate <=> 5,10-Methylenetetrahydrofolate. 5,10-Methylenetetrahydrofolate + Glycine + H2O <=> Tetrahydrofolate + L-Serine (R00945, EC 2.1.2.1). Catalysed by glycine hydroxymethyltransferase: SHMT2 (103256864), SHMT1 (103264924).
Step 2: 5,10-Methylenetetrahydrofolate <=> 5,10-Methenyltetrahydrofolate. 5,10-Methylenetetrahydrofolate + NADP+ <=> 5,10-Methenyltetrahydrofolate + NADPH (R01220, EC 1.5.1.5). Catalysed by methylenetetrahydrofolate dehydrogenase (NADP+) / methenyltetrahydrofolate cyclohydrolase / formyltetrahydrofolate synthetase: MTHFD1 (103275244). Alternatively: 5,10-Methylenetetrahydrofolate + NAD+ <=> 5,10-Methenyltetrahydrofolate + NADH (R01218, EC 1.5.1.15). Catalysed by methylenetetrahydrofolate dehydrogenase(NAD+) / 5,10-methenyltetrahydrofolate cyclohydrolase: MTHFD2L (103263959), MTHFD2 (103266737).
Step 3: 5,10-Methenyltetrahydrofolate <=> 10-Formyltetrahydrofolate. 5,10-Methenyltetrahydrofolate + H2O <=> 10-Formyltetrahydrofolate + H+ (R01655, EC 3.5.4.9). Catalysed by methylenetetrahydrofolate dehydrogenase (NADP+) / methenyltetrahydrofolate cyclohydrolase / formyltetrahydrofolate synthetase: MTHFD1; methylenetetrahydrofolate dehydrogenase(NAD+) / 5,10-methenyltetrahydrofolate cyclohydrolase: MTHFD2L, MTHFD2.
Step 4: 10-Formyltetrahydrofolate <=> Tetrahydrofolate. Tetrahydrofolate + Formate + ATP <=> ADP + Orthophosphate + 10-Formyltetrahydrofolate (R00943, EC 6.3.4.3). Catalysed by methylenetetrahydrofolate dehydrogenase (NADP+) / methenyltetrahydrofolate cyclohydrolase / formyltetrahydrofolate synthetase: MTHFD1; monofunctional C1-tetrahydrofolate synthase, mitochondrial: MTHFD1L (103275880).

[Methionine degradation (module M00035, complete in this genome)]
Step 1: L-Methionine => S-Adenosyl-L-methionine. Orthophosphate + Diphosphate + S-Adenosyl-L-methionine <=> ATP + L-Methionine + H2O (R00177, EC 2.5.1.6). Catalysed by S-adenosylmethionine synthetase: MAT2A (103250133), MAT1A (103255775), MAT2B (103276195).
Step 2: S-Adenosyl-L-methionine => S-Adenosyl-L-homocysteine. S-Adenosyl-L-methionine + DNA cytosine <=> S-Adenosyl-L-homocysteine + 5-Methylcytosine in DNA (R04858, EC 2.1.1.37). Catalysed by DNA (cytosine-5)-methyltransferase 1: DNMT1 (103255666); DNA (cytosine-5)-methyltransferase 3: DNMT3A (103262647).
Step 3: S-Adenosyl-L-homocysteine => L-Homocysteine. S-Adenosyl-L-homocysteine + H2O <=> Adenosine + L-Homocysteine (R00192, EC 3.13.2.1). Catalysed by adenosylhomocysteinase: AHCYL1 (103269080), AHCY (103270079), AHCYL2 (103274094), 103276240.
Step 4: L-Serine + L-Homocysteine => L-Cystathionine. L-Serine + L-Homocysteine <=> L-Cystathionine + H2O (R01290, EC 4.2.1.22). Catalysed by cystathionine beta-synthase: 103265367.

[Betaine biosynthesis, choline => betaine (module M00555, complete in this genome)]
Step 1: Choline => Betaine aldehyde. Choline + Acceptor <=> Betaine aldehyde + Reduced acceptor (R01025, EC 1.1.99.1). Catalysed by choline dehydrogenase: CHDH (103257200).
Step 2: Betaine aldehyde => Betaine. Betaine aldehyde + NAD+ + H2O <=> Betaine + NADH + 2 H+ (R02565, EC 1.2.1.8). Catalysed by aldehyde dehydrogenase family 7 member A1: ALDH7A1 (103274598). Alternatively: Betaine aldehyde + NADP+ + H2O <=> Betaine + NADPH + 2 H+ (R02566, EC 1.2.1.8). Catalysed by aldehyde dehydrogenase family 7 member A1: ALDH7A1.

[Betaine metabolism, animals, betaine => glycine (module M00974, complete in this genome)]
Step 1: Betaine => N,N-Dimethylglycine. Betaine + L-Homocysteine <=> N,N-Dimethylglycine + L-Methionine (R02821, EC 2.1.1.5). Catalysed by betaine-homocysteine S-methyltransferase: BHMT (103250081).
Step 2: N,N-Dimethylglycine => Sarcosine. N,N-Dimethylglycine + Tetrahydrofolate + Electron-transferring flavoprotein <=> Sarcosine + 5,10-Methylenetetrahydrofolate + Reduced electron-transferring flavoprotein (R01565, EC 1.5.8.4). Catalysed by dimethylglycine dehydrogenase: DMGDH (103271037).
Step 3: Sarcosine => Glycine. Sarcosine + Tetrahydrofolate + Electron-transferring flavoprotein <=> Glycine + 5,10-Methylenetetrahydrofolate + Reduced electron-transferring flavoprotein (R00611, EC 1.5.8.3). Catalysed by sarcosine dehydrogenase: SARDH (103273376).

[Further reactions]
- L-Cystathionine => L-Cysteine. L-Cystathionine + H2O <=> L-Cysteine + Ammonia + 2-Oxobutanoate (R01001, EC 4.4.1.1). Catalysed by cystathionine gamma-lyase: CTH (103277285).
- 5-Methyltetrahydrofolate <=> Tetrahydrofolate. 5-Methyltetrahydrofolate + L-Homocysteine <=> Tetrahydrofolate + L-Methionine (R00946, EC 2.1.1.13). Catalysed by 5-methyltetrahydrofolate--homocysteine methyltransferase: MTR (103251379).
- Tetrahydrofolate <=> 5,10-Methylenetetrahydrofolate. [Protein]-S8-aminomethyldihydrolipoyllysine + Tetrahydrofolate <=> Dihydrolipoylprotein + 5,10-Methylenetetrahydrofolate + Ammonia (R04125, EC 2.1.2.10). Catalysed by glycine cleavage system T protein (aminomethyltransferase): AMT (103265505).
- 5,10-Methylenetetrahydrofolate => 5-Methyltetrahydrofolate. 5-Methyltetrahydrofolate + NADP+ <=> 5,10-Methylenetetrahydrofolate + NADPH + H+ (R01224, EC 1.5.1.53). Catalysed by methylenetetrahydrofolate reductase (NADPH): MTHFR (103266205).
- 5,10-Methylenetetrahydrofolate <=> Dihydrofolate. dUMP + 5,10-Methylenetetrahydrofolate <=> Dihydrofolate + dTMP (R02101, EC 2.1.1.45). Catalysed by thymidylate synthase: TYMS (103274779).
- Dihydrofolate <=> Tetrahydrofolate. Tetrahydrofolate + NAD+ <=> Dihydrofolate + NADH + H+ (R00936, EC 1.5.1.3). Catalysed by dihydrofolate reductase: DHFR (103249659).
- Dihydrofolate <=> Tetrahydrofolate. Tetrahydrofolate + NADP+ <=> Dihydrofolate + NADPH + H+ (R00939, EC 1.5.1.3). Catalysed by dihydrofolate reductase: DHFR.
- 5,10-Methenyltetrahydrofolate => Folinic acid. Folinic acid <=> 5,10-Methenyltetrahydrofolate + H2O (R02300, EC 2.1.2.10). Catalysed by glycine cleavage system T protein (aminomethyltransferase): AMT.
- Folinic acid => 5,10-Methenyltetrahydrofolate. ATP + Folinic acid + H+ <=> ADP + Orthophosphate + 5,10-Methenyltetrahydrofolate (R02301, EC 6.3.3.2). Catalysed by 5-formyltetrahydrofolate cyclo-ligase: MTHFS (103261676).
- 5,10-Methenyltetrahydrofolate <=> 5-Formiminotetrahydrofolate. 5-Formiminotetrahydrofolate + H+ <=> 5,10-Methenyltetrahydrofolate + Ammonia (R02302, EC 4.3.1.4). Catalysed by glutamate formiminotransferase / formiminotetrahydrofolate cyclodeaminase: FTCD (103257840).
- 5-Formiminotetrahydrofolate <=> Tetrahydrofolate. 5-Formiminotetrahydrofolate + L-Glutamate <=> Tetrahydrofolate + N-Formimino-L-glutamate (R02287, EC 2.1.2.5). Catalysed by glutamate formiminotransferase / formiminotetrahydrofolate cyclodeaminase: FTCD.
- Folinic acid => Tetrahydrofolate. Folinic acid + L-Glutamate <=> Tetrahydrofolate + N-Formyl-L-glutamate (R03189, EC 2.1.2.5). Catalysed by glutamate formiminotransferase / formiminotetrahydrofolate cyclodeaminase: FTCD.
- 10-Formyltetrahydrofolate => Tetrahydrofolate. 10-Formyltetrahydrofolate + NADP+ + H2O <=> Tetrahydrofolate + CO2 + NADPH + H+ (R00941, EC 1.5.1.6). Catalysed by formyltetrahydrofolate dehydrogenase: ALDH1L2 (103273966), ALDH1L1 (103276884).
- 10-Formyltetrahydrofolate <=> Tetrahydrofolate. 10-Formyltetrahydrofolate + 1-(5'-Phosphoribosyl)-5-amino-4-imidazolecarboxamide <=> Tetrahydrofolate + 1-(5'-Phosphoribosyl)-5-formamido-4-imidazolecarboxamide (R04560, EC 2.1.2.3). Catalysed by phosphoribosylaminoimidazolecarboxamide formyltransferase / IMP cyclohydrolase: ATIC (103256105).
- Glycine + S-Adenosyl-L-methionine => Sarcosine + S-Adenosyl-L-homocysteine. S-Adenosyl-L-methionine + Glycine <=> S-Adenosyl-L-homocysteine + Sarcosine (R00367, EC 2.1.1.20). Catalysed by glycine N-methyltransferase: GNMT (103268550).
- L-Homocysteine => L-Methionine. S-Methyl-L-methionine + L-Homocysteine <=> 2 L-Methionine (R11063, EC 2.1.1.10). Catalysed by homocysteine S-methyltransferase: BHMT2 (103271034).
- Folate => Tetrahydrofolate. Tetrahydrofolate + 2 NAD+ <=> Folate + 2 NADH + 2 H+ (R00937, EC 1.5.1.3). Catalysed by dihydrofolate reductase: DHFR.
- Folate => Tetrahydrofolate. Tetrahydrofolate + 2 NADP+ <=> Folate + 2 NADPH + 2 H+ (R00940, EC 1.5.1.3). Catalysed by dihydrofolate reductase: DHFR.
- Folate <=> Dihydrofolate. Dihydrofolate + NAD+ <=> Folate + NADH + H+ (R02235, EC 1.5.1.3). Catalysed by dihydrofolate reductase: DHFR.
- Folate <=> Dihydrofolate. Dihydrofolate + NADP+ <=> Folate + NADPH + H+ (R02236, EC 1.5.1.3). Catalysed by dihydrofolate reductase: DHFR.

[Other genes on the map]
- GLDC (103262281): glycine dehydrogenase (decarboxylating), mitochondrial [K00281; EC 1.4.4.2]
- DLD (103254414): dihydrolipoyl dehydrogenase, mitochondrial isoform X1 [K00382; EC 1.8.1.4]
- 103257676: LOW QUALITY PROTEIN: dihydrolipoyl dehydrogenase, mitochondrial-like [K00382; EC 1.8.1.4]
- 103258210: glycine cleavage system H protein [K02437]
- GCSH (103267381): glycine cleavage system H protein, mitochondrial [K02437]

[Modules complete in this genome]
- Methionine degradation (M00035)
- C1-unit interconversion, eukaryotes (M00141)
- Cysteine biosynthesis, homocysteine + serine => cysteine (M00338)
- Betaine biosynthesis, choline => betaine (M00555)
- Glycine cleavage system (M00621)
- Betaine metabolism, animals, betaine => glycine (M00974)
